A KEGG organism pathway
Organism: Oleiphilus messinensis (Prokaryotes > Bacteria > other Gammaproteobacteria > Oleiphilus)
The steps and any description are KEGG's general ones. This genome's genes are matched to them by orthology.

Genes:
- OLMES_2808: ornithine decarboxylase/arginine decarboxylase [K01581; EC 4.1.1.17]
- OLMES_4716: ubiquinol-cytochrome c reductase iron-sulfur subunit [K00411; EC 7.1.1.8]

Name of this pathway: Efferocytosis - Oleiphilus messinensis
KEGG pathway ome04148
Class: Cellular Processes > Transport and catabolism
